# Solute transport > channels > MIP family

Organism: Oryza alta
Source: MapMan bin assignment (PLAZA 5.0)

Solute transport > channels > MIP family > Nodulin-26-like intrinsic protein (NIP) (17):
GWHGAZTO009368, GWHGAZTO014275, GWHGAZTO020761, GWHGAZTO033218, GWHGAZTO037647, GWHGAZTO039247, GWHGAZTO040724, GWHGAZTO046732, GWHGAZTO046734, GWHGAZTO061674, GWHGAZTO065934, GWHGAZTO069053, GWHGAZTO072382, GWHGAZTO082266, GWHGAZTO086483, GWHGAZTO087969, GWHGAZTO093568

Solute transport > channels > MIP family > plasma membrane intrinsic protein (PIP) (23):
GWHGAZTO019966 GWHGAZTO043612 GWHGAZTO027718 GWHGAZTO091139 GWHGAZTO091147 GWHGAZTO043609 GWHGAZTO077570 GWHGAZTO021503 GWHGAZTO030529 GWHGAZTO071622 GWHGAZTO061393 GWHGAZTO043607 GWHGAZTO009046 GWHGAZTO019609 GWHGAZTO078189 GWHGAZTO073119 GWHGAZTO028409 GWHGAZTO071286 GWHGAZTO098919 GWHGAZTO091143 GWHGAZTO091140 GWHGAZTO030865 GWHGAZTO052512

Solute transport > channels > MIP family > tonoplast intrinsic protein (TIP) (17):
GWHGAZTO054046, GWHGAZTO071542, GWHGAZTO082468, GWHGAZTO059503, GWHGAZTO030795, GWHGAZTO040467, GWHGAZTO009168, GWHGAZTO087590, GWHGAZTO007194, GWHGAZTO038899, GWHGAZTO030581, GWHGAZTO033416, GWHGAZTO000483, GWHGAZTO040469, GWHGAZTO022116, GWHGAZTO080237, GWHGAZTO080449

Solute transport > channels > MIP family > small basic intrinsic protein (SIP) (4):
GWHGAZTO023748 GWHGAZTO040923 GWHGAZTO053542 GWHGAZTO073938

Identifier: 24.3.1
Parent bin: Solute transport > channels
Child terms with annotated genes: Solute transport > channels > MIP family > Nodulin-26-like intrinsic protein (NIP) (17); Solute transport > channels > MIP family > plasma membrane intrinsic protein (PIP) (23); Solute transport > channels > MIP family > tonoplast intrinsic protein (TIP) (17); Solute transport > channels > MIP family > small basic intrinsic protein (SIP) (4)
